# Pantothenate and CoA biosynthesis - Cyanidioschyzon merolae
KEGG pathway cme00770
Organism: Cyanidioschyzon merolae (Eukaryotes > Plants > Red algae > Bangiophyceae)
Projected from a reference pathway through KEGG orthologs, so not all of it need apply to this organism.
Class: Metabolism > Metabolism of cofactors and vitamins

Coenzyme A biosynthesis, pantothenate => CoA (module M00120, complete in this genome)
Step 1: Pantothenate => D-4'-Phosphopantothenate. ATP + Pantothenate <=> ADP + D-4'-Phosphopantothenate (R03018, EC 2.7.1.33). Catalysed by type II pantothenate kinase: CYME_CMQ103C.
Step 2: D-4'-Phosphopantothenate => (R)-4'-Phosphopantothenoyl-L-cysteine. ATP + D-4'-Phosphopantothenate + L-Cysteine <=> AMP + Diphosphate + (R)-4'-Phosphopantothenoyl-L-cysteine (R04230, EC 6.3.2.51). Catalysed by phosphopantothenate---cysteine ligase (ATP): CYME_CMQ096C.
Step 3: (R)-4'-Phosphopantothenoyl-L-cysteine => Pantetheine 4'-phosphate. (R)-4'-Phosphopantothenoyl-L-cysteine <=> Pantetheine 4'-phosphate + CO2 (R03269, EC 4.1.1.36). Catalysed by phosphopantothenoylcysteine decarboxylase: CYME_CMO071C.
Step 4: Pantetheine 4'-phosphate <=> Dephospho-CoA. ATP + Pantetheine 4'-phosphate <=> Diphosphate + Dephospho-CoA (R03035, EC 2.7.7.3). Catalysed by pantetheine-phosphate adenylyltransferase: CYME_CMT176C.
Step 5: Dephospho-CoA => CoA. ATP + Dephospho-CoA <=> ADP + CoA (R00130, EC 2.7.1.24). Catalysed by dephospho-CoA kinase: CYME_CMG195C.

Pantothenate biosynthesis, valine/L-aspartate => pantothenate (module M00119, partly present)
Step 1: L-Valine <=> 3-Methyl-2-oxobutanoic acid. L-Valine + 2-Oxoglutarate <=> 3-Methyl-2-oxobutanoic acid + L-Glutamate (R01214, EC 2.6.1.42). Catalysed by branched-chain amino acid aminotransferase: CYME_CMN181C, CYME_CMO144C.
Step 2: 3-Methyl-2-oxobutanoic acid => 2-Dehydropantoate. 5,10-Methylenetetrahydrofolate + 3-Methyl-2-oxobutanoic acid + H2O <=> Tetrahydrofolate + 2-Dehydropantoate (R01226, EC 2.1.2.11). Catalysed by 3-methyl-2-oxobutanoate hydroxymethyltransferase: CYME_CML076C.
Step 3: 2-Dehydropantoate <=> (R)-Pantoate. Reaction R02472. No gene is listed for this step.
Step 4: New starting compound: L-Aspartate => beta-Alanine. Reaction R00489. No gene is listed for this step.
Step 5: (R)-Pantoate + beta-Alanine => Pantothenate. ATP + (R)-Pantoate + beta-Alanine <=> AMP + Diphosphate + Pantothenate (R02473, EC 6.3.2.1). Catalysed by pantoate--beta-alanine ligase: CYME_CMH138C.

Further reactions
* 3-Aminopropanal => beta-Alanine. 3-Aminopropanal + NAD+ + H2O <=> beta-Alanine + NADH + H+ (R00904, EC 1.2.1.3). Catalysed by aldehyde dehydrogenase (NAD+): CYME_CMO345C.
* (S)-2-Acetolactate => (R)-2,3-Dihydroxy-3-methylbutanoate. (R)-2,3-Dihydroxy-3-methylbutanoate + NADP+ <=> (S)-2-Acetolactate + NADPH + H+ (R04439, EC 1.1.1.86). Catalysed by ketol-acid reductoisomerase: CYME_CMR121C.
* (R)-2,3-Dihydroxy-3-methylbutanoate => 3-Methyl-2-oxobutanoic acid. (R)-2,3-Dihydroxy-3-methylbutanoate <=> 3-Methyl-2-oxobutanoic acid + H2O (R04441, EC 4.2.1.9). Catalysed by dihydroxy-acid dehydratase: CYME_CMI142C.
* Pantetheine => Pantetheine 4'-phosphate. ATP + Pantetheine <=> ADP + Pantetheine 4'-phosphate (R02971, EC 2.7.1.33). Catalysed by type II pantothenate kinase: CYME_CMQ103C.
* N-((R)-Pantothenoyl)-L-cysteine => (R)-4'-Phosphopantothenoyl-L-cysteine. ATP + N-((R)-Pantothenoyl)-L-cysteine <=> ADP + (R)-4'-Phosphopantothenoyl-L-cysteine (R04391, EC 2.7.1.33). Catalysed by type II pantothenate kinase: CYME_CMQ103C.

Compounds on the reference map, across all species
CoA; Pyruvate; L-Aspartate; Adenosine 3',5'-bisphosphate; L-Cysteine; beta-Alanine; Uracil; 3-Methyl-2-oxobutanoic acid; L-Valine; Acyl-carrier protein; 5,6-Dihydrouracil; (R)-Pantoate; Spermine; Pantetheine; Pantothenate; Dephospho-CoA; 2-Dehydropantoate; (R)-4-Dehydropantoate; (R)-3,3-Dimethylmalate; Pantetheine 4'-phosphate; 3-Ureidopropionate; D-4'-Phosphopantothenate; Apo-[acyl-carrier protein]; N-((R)-Pantothenoyl)-L-cysteine; (R)-2,3-Dihydroxy-3-methylbutanoate; (R)-4'-Phosphopantothenoyl-L-cysteine; 3-Aminopropanal; Pantothenol; (S)-2-Acetolactate; (R)-4-Phosphopantoate

Modules complete in this genome
* Coenzyme A biosynthesis, pantothenate => CoA (M00120)

Related pathways
* Glycolysis / Gluconeogenesis; Pyrimidine metabolism; Alanine, aspartate and glutamate metabolism; Cysteine and methionine metabolism; Arginine and proline metabolism; beta-Alanine metabolism; Propanoate metabolism
